Beta-carotene biosynthesis in Zasmidium cellare ATCC 36951

Class: Carotenoid biosynthesis. Proteins placed by automatic annotation (unreviewed entries).

Member: lycopene beta-cyclase (EC 5.5.1.19); 15-cis-phytoene synthase (EC 2.5.1.32). Genes: M409DRAFT_64129 (A0A6A6CVX5)
  all-trans-lycopene = gamma-carotene [RHEA:32219]
  gamma-carotene = all-trans-beta-carotene [RHEA:32239]
  2 (2E,6E,10E)-geranylgeranyl diphosphate = 15-cis-phytoene + 2 diphosphate [RHEA:34475]
